AGORA2 Achromobacter insuavis AXX A: Benzoate degradation
Organism: Achromobacter insuavis AXX A
5 reactions and 6 genes.

1. 2-Oxo-2,5-dihydrofuran-5-acetate delta3-delat2-isomerase, EC 5.3.3.4
   Muconolactone <-> 5-Oxo-4,5-dihydrofuran-2-acetate  (cytosol)
   Genes: Achromobacter_insuavis_AXX_A__.RAST.CDS.1602

2. 3-oxoadipate enol-lactone hydrolase, EC 3.1.1.24
   5-Oxo-4,5-dihydrofuran-2-acetate + H2O -> 3-Oxoadipate + H+  (cytosol)
   Genes: Achromobacter_insuavis_AXX_A__.RAST.CDS.1604 or Achromobacter_insuavis_AXX_A__.RAST.CDS.2514

3. 4-oxalocrotonate tautomerase, EC 5.3.2.6
   2-Hydroxymuconate <-> 4-Oxalocrotonate  (cytosol)
   Genes: Achromobacter_insuavis_AXX_A__.RAST.CDS.1411

4. 3-oxoadipyl-CoA thiolase, EC 2.3.1.174
   CoA + 3-Oxoadipyl-CoA -> Acetyl-CoA + Succinyl-CoA  (cytosol)

5. muconate cycloisomerase, EC 5.5.1.1
   cis,cis-Muconate + H+ <-> mucolactone  (cytosol)
   Genes: Achromobacter_insuavis_AXX_A__.RAST.CDS.3301 or Achromobacter_insuavis_AXX_A__.RAST.CDS.5295

Genes: Achromobacter_insuavis_AXX_A__.RAST.CDS.1602, Achromobacter_insuavis_AXX_A__.RAST.CDS.1411, Achromobacter_insuavis_AXX_A__.RAST.CDS.3301, Achromobacter_insuavis_AXX_A__.RAST.CDS.5295, Achromobacter_insuavis_AXX_A__.RAST.CDS.1604, Achromobacter_insuavis_AXX_A__.RAST.CDS.2514